UMP biosynthesis I

Organism: Chromochloris zofingiensis
Source: CzofingiensisCyc enzyme list, placed on PMN pathways by enzyme name (computationally predicted pathway/genome database)

Identifier: PWY-5686
Synonyms: uridine-5'-phosphate biosynthesis I; de novo biosynthesis of uridine-5'-phosphate I; de novo biosynthesis of uridine-5'-monophosphate I
Pathway class: UMP Biosynthesis
Part of: superpathway of pyrimidine deoxyribonucleotides de novo biosynthesis; superpathway of pyrimidine ribonucleotides de novo biosynthesis
Linked pathways: UMP -> UTP and CTP de novo biosynthesis; L-aspartate -> L-aspartate biosynthesis; L-glutamine -> L-glutamine biosynthesis I
Evidence in the reference record: experimental

Summary (from the reference record of this pathway):
General background: Besides purines (see superpathway of purine nucleotides de novo biosynthesis I) pyrimidines represent the other class of nucleotides found in all living organisms. Pyrimidines belong to the most important cellular components involved in growth, development and reproduction of plants as well as a large number of essential metabolic progressions such as interconversions from sugar to polysaccharides to glycoproteins and phospholipids [PMID 12369616] [PMID 14977572] [PMID 16024685] [PMID 16669783]. The de novo biosynthesis of pyrimidine nucleotide (this pathway) appears to be one of the most ancient biochemical pathways as it is evolutionary conserved in all species. Although the enzymatic steps in this pathway are conserved throughout all living beings some differences in the enzymes are perceptible between plants and other organisms. While in plants the first three steps are catalyzed by three different proteins such as in bacteria mammals proceed via one multifunctional protein, i.e. CAD (Carbamoylphosphate/synthase-Aspartate/transcarbamoylase-Dihydroorotase) [PMID 8619816]. But then, the last two steps of the pathway are carried out by a bi-functional enzyme in plants and mammals (UMP synthetase) [PMID 2876681] [PMID 9490773] whereas bacteria express two separate proteins for that purpose. Insofar, the plant pathway in terms of enzymes resembles a chimera between prokaryotes and other eukaryotic organisms. All the enzymatic steps but one takes place in the chloroplast [PMID 16664505]. The one exception is the reaction catalyzed by dihydroorotate dehydrogenase, forming orotate (OA) from dihydroorotate (DHO) that has been found to occur in the mitochondria. Therefore the de novo pyrimidine biosynthesis pathway is distributed between two different subcellular locations implying the involvement of transporters. These transporters have to organize the transport of DHO into and OR out of the mitochondria to provide the UMP synthase with the substrate for the final reaction that forms UMP. So far, none of those transporters have been identified yet but recent research concerning a large family of nucleoside transporters in Arabidopsis thaliana indicate that some of them may be functional complementary to transporters involved in yeast pyrimidine metabolism such as the yeast uracil permease [PMID 12810710]. About the pathway: The de novo pyrimidine nucleotide biosynthetic pathway comprises of six enzymatic steps converting carbamoyl phosphate (CP), aspartate and 5-phosphoribosyl-1-pyrophosphate (PRPP) to the first pyrimidin, i.e. uridine-5'-monophosphate (UMP). The first enzyme, carbamoylphosphate synthase (CPSase) forms carbamoyl-phosphate which is not only an intermediate of pyrimidine synthesis but also a precursor for arginine biosynthesis I (via L-ornithine). The CPAse in plants consists of two subunits which are encoded by different genes. The small subunit (CarA - At3g27740) of CPAse exhibits glutamine amidotransferase activity (EC 6.3.5.5) whereas the large subunit (CarB - At1g29900) catalyzes the CPAse reaction (see ammonium + CO2 + 2 ATP + H2O → carbamoyl-phosphate + 2 ADP + phosphate + 3 H+) and is discussed as having regulatory properties. However, the enzyme has not yet been isolated and functionally characterized in Arabidosis. The next step catalyzed by aspartate transcarbamoylase (ATCase) condensates CP with aspartate and forms carbamoylaspartate (CA) [PMID 8041358] which is cyclizised in the following reaction top form the pyrimidine ring in dihydroorotate. The cDNA of Arabidopsis thaliana encoding for the corresponding enzyme, i.e. dihydroorotase has been isolated but remains to be characterized. The dihydroorotic dehydrogenase, the enzyme oxidizing dihydroorotate to yield orotate has been identified in Arabidopsis by functional complementation of auxotrophic yeast mutants [PMID 1303803] and its purified form shown to be structurally and biochemically different from the corresponding animal enzyme [PMID 12372626]. The final two steps, the condensation of orotate with PRPP forming orotidine 5'-monophosphate (OMP) followed by the decarboylation or OMP to finally form UMP is carried out by the bi-functional UMP synthase. The gene encoding this enzyme merges orotate phosphoribosyltransferase activity (5'-domain) and orotidylate decarboxylase acitivity (3'-domain) which has been shown by functional complementation in yeast mutants deficient in either one of those activities [PMID 8041358]. This step is considered as the rate-limiting step of the overall de novo biosynthesis of pyrimidine nucleotides [PMID 9490773].

Reaction steps:
1. 2 ATP + L-glutamine + hydrogen carbonate + H2O => L-glutamate + carbamoyl phosphate + 2 ADP + phosphate + 2 H+ (EC 6.3.5.5; CARBPSYN-RXN)
   enzyme: carbamoyl phosphate synthetase, encoded by Cz09g15100, Cz14g20250
2. L-aspartate + carbamoyl phosphate => H+ + N-carbamoyl-L-aspartate + phosphate (EC 2.1.3.2; ASPCARBTRANS-RXN)
   enzyme: aspartate carbamoyltransferase, encoded by Cz08g24150
3. H+ + N-carbamoyl-L-aspartate => (S)-dihydroorotate + H2O (EC 3.5.2.3; DIHYDROOROT-RXN)
   enzyme: dihydroorotase, encoded by Cz16g22110
4. an electron-transfer quinone + (S)-dihydroorotate [in] => an electron-transfer quinol + orotate [in] (EC 1.3.5.2; DIHYDROOROTATE-DEHYDROGENASE-RXN; location: inner membrane (sensu Gram-negative Bacteria))
   enzyme: dihydroorotate dehydrogenase, encoded by UNPLg00543, Cz12g00100, Cz14g00280
5. 5-phospho-α-D-ribose 1-diphosphate + orotate => orotidine 5'-phosphate + diphosphate (EC 2.4.2.10; OROPRIBTRANS-RXN)
   enzyme: orotate phosphoribosyltransferase, encoded by Cz04g15140
6. orotidine 5'-phosphate + H+ => UMP + CO2 (EC 4.1.1.23; OROTPDECARB-RXN)
   enzyme: orotidine-5'-phosphate decarboxylase, encoded by Cz04g15140

Genes (8): Cz09g15100, Cz14g20250, Cz08g24150, Cz16g22110, UNPLg00543, Cz12g00100, Cz14g00280, Cz04g15140
